A KEGG organism pathway
Organism: Borrelia puertoricensis (Prokaryotes > Bacteria > Spirochaetota > Borrelia)
The steps and any description are KEGG's general ones. This genome's genes are matched to them by orthology.

Reaction sequence 1 (genes listed for only part of it):
1. Tetrahydrofolate <=> 5,10-Methylenetetrahydrofolate. 5,10-Methylenetetrahydrofolate + Glycine + H2O <=> Tetrahydrofolate + L-Serine (R00945, EC 2.1.2.1). Catalysed by glycine hydroxymethyltransferase: bpuSUM_000603.
2. 5,10-Methylenetetrahydrofolate <=> 5,10-Methenyltetrahydrofolate. 5,10-Methylenetetrahydrofolate + NADP+ <=> 5,10-Methenyltetrahydrofolate + NADPH (R01220, EC 1.5.1.5). Catalysed by methylenetetrahydrofolate dehydrogenase (NADP+) / methenyltetrahydrofolate cyclohydrolase: bpuSUM_000028.
3. 5,10-Methenyltetrahydrofolate <=> 10-Formyltetrahydrofolate. 5,10-Methenyltetrahydrofolate + H2O <=> 10-Formyltetrahydrofolate + H+ (R01655, EC 3.5.4.9). Catalysed by methylenetetrahydrofolate dehydrogenase (NADP+) / methenyltetrahydrofolate cyclohydrolase: bpuSUM_000028.
4. 10-Formyltetrahydrofolate <=> Tetrahydrofolate. Reaction R00943. No gene is listed for this step.

Further reactions:
L-Methionine => S-Adenosyl-L-methionine. Orthophosphate + Diphosphate + S-Adenosyl-L-methionine <=> ATP + L-Methionine + H2O (R00177, EC 2.5.1.6). Catalysed by S-adenosylmethionine synthetase: metK (bpuSUM_000369).
5,10-Methylenetetrahydrofolate <=> Tetrahydrofolate. 5,10-Methylenetetrahydrofolate + dUMP + NADPH + H+ <=> Tetrahydrofolate + dTMP + NADP+ (R06613, EC 2.1.1.148). Catalysed by thymidylate synthase (FAD): bpuSUM_001513.

This pathway is One carbon pool by folate - Borrelia puertoricensis.
KEGG pathway bpur00670
Class: Metabolism > Metabolism of cofactors and vitamins
